Carbon fixation pathways in prokaryotes - Taylorella equigenitalis 14/56
KEGG pathway teg00720
Organism: Taylorella equigenitalis 14/56 (Prokaryotes > Bacteria > Betaproteobacteria > Taylorella)
The steps and any description are KEGG's general ones. This genome's genes are matched to them by orthology.
Class: Metabolism > Energy metabolism

Reductive citrate cycle (Arnon-Buchanan cycle) (module M00173, partly present)
(1) Acetyl-CoA => Pyruvate. Reaction R01196 or R10866. No gene is listed for this step.
(2) Pyruvate => Phosphoenolpyruvate. ATP + Pyruvate + H2O <=> AMP + Phosphoenolpyruvate + Orthophosphate (R00199, EC 2.7.9.2). Catalysed by pyruvate, water dikinase: pps (KUK_0650).
(3) Phosphoenolpyruvate => Oxaloacetate. Reaction R00345. No gene is listed for this step.
(4) Oxaloacetate => (S)-Malate. (S)-Malate + NAD+ <=> Oxaloacetate + NADH + H+ (R00342, EC 1.1.1.37). Catalysed by malate dehydrogenase: KUK_1306.
(5) (S)-Malate <=> Fumarate. (S)-Malate <=> Fumarate + H2O (R01082, EC 4.2.1.2). Catalysed by fumarate hydratase, class I: fumA (KUK_0125).
(6) Fumarate <=> Succinate. Quinone + Succinate <=> Hydroquinone + Fumarate (R02164, EC 1.3.5.1). Catalysed by succinate dehydrogenase flavoprotein subunit: sdhA (KUK_1303); succinate dehydrogenase iron-sulfur subunit: sdhB (KUK_1302); succinate dehydrogenase cytochrome b subunit: sdhC (KUK_1305); succinate dehydrogenase membrane anchor subunit: sdhD (KUK_1304).
(7) Succinate => Succinyl-CoA. ATP + Succinate + CoA <=> ADP + Orthophosphate + Succinyl-CoA (R00405, EC 6.2.1.5). Catalysed by succinyl-CoA synthetase alpha subunit: sucD (KUK_1263); succinyl-CoA synthetase beta subunit: sucCD (KUK_1264).
(8) Succinyl-CoA => 2-Oxoglutarate. Reaction R01197. No gene is listed for this step.
(9) 2-Oxoglutarate => Isocitrate. Isocitrate + NADP+ <=> 2-Oxoglutarate + CO2 + NADPH + H+ (R00267, EC 1.1.1.42). Catalysed by isocitrate dehydrogenase: icd (KUK_0129).
(10) Isocitrate => cis-Aconitate. Isocitrate <=> cis-Aconitate + H2O (R01900, EC 4.2.1.3). Catalysed by aconitate hydratase 2 / 2-methylisocitrate dehydratase: acnB (KUK_0483).
(11) cis-Aconitate => Citrate. Citrate <=> cis-Aconitate + H2O (R01325, EC 4.2.1.3). Catalysed by aconitate hydratase 2 / 2-methylisocitrate dehydratase: acnB.
(12) Citrate => (3S)-Citryl-CoA. Reaction R01322. No gene is listed for this step.
(13) (3S)-Citryl-CoA => Oxaloacetate + Acetyl-CoA. Reaction R00354. No gene is listed for this step.

Further reactions
Acetyl-CoA => Malonyl-CoA. ATP + Acetyl-CoA + HCO3- <=> ADP + Orthophosphate + Malonyl-CoA (R00742, EC 6.4.1.2). Catalysed by acetyl-CoA carboxylase, biotin carboxylase subunit: fabG (KUK_0276); acetyl-CoA carboxylase carboxyl transferase subunit alpha: accA (KUK_0467); acetyl-CoA carboxylase carboxyl transferase subunit beta: accD (KUK_0066); acetyl-CoA carboxylase biotin carboxyl carrier protein: fabE (KUK_0275).
10-Formyltetrahydrofolate => 5,10-Methenyltetrahydrofolate. 5,10-Methenyltetrahydrofolate + H2O <=> 10-Formyltetrahydrofolate + H+ (R01655, EC 3.5.4.9). Catalysed by methylenetetrahydrofolate dehydrogenase (NADP+) / methenyltetrahydrofolate cyclohydrolase: folD (KUK_0616).
5,10-Methenyltetrahydrofolate => 5,10-Methylenetetrahydrofolate. 5,10-Methylenetetrahydrofolate + NADP+ <=> 5,10-Methenyltetrahydrofolate + NADPH (R01220, EC 1.5.1.5). Catalysed by methylenetetrahydrofolate dehydrogenase (NADP+) / methenyltetrahydrofolate cyclohydrolase: folD.
Acetate => Acetyl-CoA. ATP + Acetate + CoA <=> AMP + Diphosphate + Acetyl-CoA (R00235, EC 6.2.1.1). Catalysed by acetyl-CoA synthetase: KUK_0449.
